A KEGG organism pathway
Organism: Methylobacillus flagellatus (Prokaryotes > Bacteria > Betaproteobacteria > Methylobacillus)
Genes are placed on KEGG's reference pathway by orthology. The organism may not use every step.

## Reactions
  L-Selenocysteine => L-Alanine + Hydrogen selenide. L-Selenocysteine + Reduced acceptor <=> Hydrogen selenide + L-Alanine + Acceptor (R03599, EC 4.4.1.16). Catalysed by cysteine desulfurase / selenocysteine lyase: Mfla_0617.
  Selenate => Adenylyl selenate. ATP + Selenate <=> Diphosphate + Adenylyl selenate (R04929, EC 2.7.7.4). Catalysed by sulfate adenylyltransferase subunit 1: Mfla_1674; sulfate adenylyltransferase subunit 2: Mfla_1673.
  Selenohomocysteine => L-Selenomethionine. Selenohomocysteine + 5-Methyltetrahydropteroyltri-L-glutamate <=> L-Selenomethionine + Tetrahydropteroyltri-L-glutamate (R09365, EC 2.1.1.13, 2.1.1.14). Catalysed by 5-methyltetrahydrofolate--homocysteine methyltransferase: Mfla_2509; 5-methyltetrahydropteroyltriglutamate--homocysteine methyltransferase: Mfla_2571.
  L-Selenomethionine => Selenomethionyl-tRNA(Met). ATP + L-Selenomethionine + tRNA(Met) <=> AMP + Diphosphate + Selenomethionyl-tRNA(Met) (R04773, EC 6.1.1.10). Catalysed by methionyl-tRNA synthetase: Mfla_0921, Mfla_1065.
  Selenite => Hydrogen selenide. Hydrogen selenide + 3 NADP+ + 3 H2O <=> Selenite + 3 NADPH + 5 H+ (R03596, EC 1.8.1.9). Catalysed by thioredoxin reductase (NADPH): Mfla_1119.
  Methylselenic acid => Methaneselenol. 2 NADPH + 2 H+ + Methylselenic acid <=> 2 NADP+ + 2 H2O + Methaneselenol (R09372, EC 1.8.1.9). Catalysed by thioredoxin reductase (NADPH): Mfla_1119.

Name of this pathway: Selenocompound metabolism - Methylobacillus flagellatus
KEGG pathway mfa00450
Class: Metabolism > Metabolism of other amino acids
